RNA processing > pre-mRNA splicing > U1/U2/U4/U5-associated Sm accessory ribonucleoprotein complex > component Sm-G
Elaeis guineensis, MapMan bin assignment (PLAZA 5.0)

Identifier: 16.2.2.7
Parent bin: RNA processing > pre-mRNA splicing > U1/U2/U4/U5-associated Sm accessory ribonucleoprotein complex

Genes assigned to this bin (2):
- p5.00_sc00011_p0025
- p5.00_sc00113_p0065
